Histidine biosynthesis in Hyphomonas neptunium ATCC 15444

Genome GCF_000013025.1 (Alphaproteobacteria); 10 of 11 orthologous groups present.

- PrsA, Phosphoribosylpyrophosphate synthetase (COG0462; EC 2.7.6.1): HNE_RS01815 (WP_011645392.1, 312 aa)
- HisG, ATP phosphoribosyltransferase (COG0040; EC 2.4.2.17): HNE_RS02885 (WP_011645608.1, 236 aa)
- HisI2, Phosphoribosyl-ATP pyrophosphohydrolase (COG0140; EC 3.6.1.31): HNE_RS00320 (WP_011645098.1, 120 aa)
- HisI1, Phosphoribosyl-AMP cyclohydrolase (COG0139; EC 3.5.4.19): HNE_RS16690 (WP_011648344.1, 131 aa)
- HisA, Phosphoribosylformimino-5-aminoimidazole carboxamide ribonucleotide (ProFAR) isomerase (COG0106; EC 5.3.1.16): HNE_RS00350 (WP_011645104.1, 241 aa)
- HisF, Imidazole glycerol-phosphate, synthase subunit (COG0107; EC 4.3.2.10): HNE_RS00330 (WP_011645100.1, 252 aa)
- HisH, Imidazole glycerol-phosphate synthase, glutamine amidotransferase subunit (COG0118; EC 4.3.2.10): HNE_RS00355 (WP_011645105.1, 210 aa)
- HisB2, Imidazole glycerol-phosphate dehydratase (COG0131; EC 4.2.1.19): HNE_RS00365 (WP_035591342.1, 198 aa)
- HisB1/GmhB, Histidinol phosphatase, HAD superfamily (COG0241; EC 3.1.3.15): HNE_RS02440 (WP_011645520.1, 176 aa)
- HisD, Histidinol dehydrogenase (COG0141; EC 1.1.1.23): HNE_RS06680 (WP_011646363.1, 432 aa)
Not found in this genome: HIS2 (COG1387)
